A KEGG organism pathway
Organism: Ehrlichia ruminantium Welgevonden (France) (Prokaryotes > Bacteria > Alphaproteobacteria > Ehrlichia)
Projected from a reference pathway through KEGG orthologs, so not all of it need apply to this organism.

## Genes
* recJ (ERWE_CDS_09060): Single-stranded-DNA-specific exonuclease recJ [K07462; EC 3.1.-.-]
* ssb (ERWE_CDS_02890): Single-strand binding protein [K03111]
* recF (ERWE_CDS_00430): DNA replication and repair protein recF [K03629]
* recO (ERWE_CDS_05140): Putative DNA repair protein recO [K03584]
* recR (ERWE_CDS_02600): Recombination protein RecR [K06187]
* recA (ERWE_CDS_09010): RecA protein (Recombinase A) [K03553]
* ruvA (ERWE_CDS_07090): Holliday junction DNA helicase RUVA [K03550]
* ruvB (ERWE_CDS_07100): Holliday junction DNA helicase RuvB [K03551; EC 5.6.2.4]
* ruvC (ERWE_CDS_00030): Crossover junction endodeoxyribonuclease RuvC [K01159; EC 3.1.21.10]
* recG (ERWE_CDS_00310): ATP-dependent DNA helicase RecG [K03655; EC 5.6.2.4]
* dnaE (ERWE_CDS_01870): DNA polymerase III alpha subunit [K02337; EC 2.7.7.7]
* dnaN (ERWE_CDS_08330): DNA polymerase III, beta chain [K02338; EC 2.7.7.7]
* dnaX (ERWE_CDS_09490): DNA polymerase III gamma and tau chains [K02343; EC 2.7.7.7]
* ERWE_CDS_00830: Conserved hypothetical protein [K02340; EC 2.7.7.7]
* dnaX (ERWE_CDS_03000): DNA polymerase III subunit gamma [K02341; EC 2.7.7.7]
* dnaQ (ERWE_CDS_05220): DNA polymerase III, epsilon chain [K02342; EC 2.7.7.7]
* priA (ERWE_CDS_05620): Primosomal protein N' [K04066; EC 5.6.2.4]

Name of this pathway: Homologous recombination - Ehrlichia ruminantium Welgevonden (France)
KEGG pathway erw03440
Class: Genetic Information Processing > Replication and repair
